MapMan bin: External stimuli response > drought
Species: Arabidopsis thaliana
Database: MapMan bin assignment (PLAZA 5.0)
Identifier: 26.5
Parent bin: External stimuli response
Child terms with annotated genes: External stimuli response > drought > stomatal closure signalling (2)

External stimuli response > drought > stomatal closure signalling (2):
- CaS (calcium sensing receptor)
- SKB1 (SHK1 binding protein 1)
